Pathway: Nitrogen metabolism - Ferruginibacter lapsinanis
KEGG pathway flp00910
Organism: Ferruginibacter lapsinanis (Prokaryotes > Bacteria > Bacteroidota > Ferruginibacter)
Projected from a reference pathway through KEGG orthologs, so not all of it need apply to this organism.
Only part of this genome's gene assignments is listed here.
Class: Metabolism > Energy metabolism

[Assimilatory nitrate reduction, nitrate => ammonia (module M00531, partly present)]
1) Nitrate => Nitrite. Nitrite + H2O + 2 Oxidized ferredoxin <=> Nitrate + 2 Reduced ferredoxin (R00791, EC 1.7.7.2). Catalysed by ferredoxin-nitrate reductase: LK994_01275.
2) Nitrite => Ammonia. Ammonia + 3 NAD+ + 2 H2O <=> Nitrite + 3 NADH + 3 H+ (R00787, EC 1.7.1.15). Catalysed by nitrite reductase (NADH) large subunit: nirB (LK994_01330); nitrite reductase (NADH) small subunit: nirD (LK994_01325).

[Further reactions]
* Nitrous oxide => Nitrogen. Nitrogen + 2 Ferricytochrome c + H2O <=> Nitrous oxide + 2 Ferrocytochrome c + 2 H+ (R02804, EC 1.7.2.4). Catalysed by nitrous-oxide reductase: nosZ (LK994_01440).
* Ammonia => L-Glutamine. ATP + L-Glutamate + Ammonia <=> ADP + Orthophosphate + L-Glutamine (R00253, EC 6.3.1.2). Catalysed by glutamine synthetase: LK994_03040, LK994_08145.
* L-Glutamate <=> Ammonia. L-Glutamate + NAD+ + H2O <=> 2-Oxoglutarate + Ammonia + NADH + H+ (R00243, EC 1.4.1.3). Catalysed by glutamate dehydrogenase (NAD(P)+): LK994_01655.
* L-Glutamate <=> Ammonia. L-Glutamate + NADP+ + H2O <=> 2-Oxoglutarate + Ammonia + NADPH + H+ (R00248, EC 1.4.1.13, 1.4.1.3). Catalysed by glutamate dehydrogenase (NAD(P)+): LK994_01655; glutamate synthase (NADPH) large chain: gltB (LK994_11005); glutamate synthase (NADPH) small chain: gltA (LK994_02500), LK994_11010.
* L-Glutamine => L-Glutamate. 2 L-Glutamate + NADP+ <=> L-Glutamine + 2-Oxoglutarate + NADPH + H+ (R00114, EC 1.4.1.13). Catalysed by glutamate synthase (NADPH) large chain: gltB; glutamate synthase (NADPH) small chain: gltA, LK994_11010.
* CO2 => HCO3-. HCO3- + H+ <=> CO2 + H2O (R10092, EC 4.2.1.1). Catalysed by carbonic anhydrase: LK994_05075, LK994_13480.

[Other genes on the map]
* LK994_01280: MFS transporter [K02575]
* LK994_01295: ABC transporter substrate-binding protein [K15576]
* LK994_01285: ABC transporter ATP-binding protein [K15578; EC 7.3.2.4]
